Organism: Marvinbryantia formatexigens DSM 14469. Proteins placed by automatic annotation (unreviewed entries).

Sub-pathway: 5-aminolevulinate from L-glutamyl-tRNA(Glu)
Step 1 of 2: glutamyl-tRNA reductase (EC 1.2.1.70). Genes: hemA (BRYFOR_05379, C6L9T9)
  (S)-4-amino-5-oxopentanoate + tRNA(Glu) + NADP(+) = L-glutamyl-tRNA(Glu) + NADPH + H(+) [RHEA:12344]
Step 2 of 2: glutamate-1-semialdehyde 2,1-aminomutase (EC 5.4.3.8). Genes: hemL (BRYFOR_05384, C6L9U4)
  (S)-4-amino-5-oxopentanoate = 5-aminolevulinate [RHEA:14265]

Sub-pathway: coproporphyrinogen-III from 5-aminolevulinate
Step 1 of 4: porphobilinogen synthase (EC 4.2.1.24). Genes: BRYFOR_05383 (C6L9U3)
  2 5-aminolevulinate = porphobilinogen + 2 H2O + H(+) [RHEA:24064]

Pathway: protoporphyrin-IX biosynthesis (porphyrin-containing compound metabolism) in Marvinbryantia formatexigens DSM 14469.
